IMP biosynthesis via de novo pathway in Chryseobacterium populi

Class: Purine metabolism. Proteins placed by automatic annotation (unreviewed entries).

Sub-pathway: IMP from 5-formamido-1-(5-phospho-D-ribosyl)imidazole-4-carboxamide
Step 1 of 1: IMP cyclohydrolase (EC 3.5.4.10); phosphoribosylaminoimidazolecarboxamide formyltransferase (EC 2.1.2.3). Genes: purH (PMI13_01823, J3CJD9)
  IMP + H2O = 5-formamido-1-(5-phospho-D-ribosyl)imidazole-4-carboxamide [RHEA:18445]
  (6R)-10-formyltetrahydrofolate + 5-amino-1-(5-phospho-beta-D-ribosyl)imidazole-4-carboxamide = 5-formamido-1-(5-phospho-D-ribosyl)imidazole-4-carboxamide + (6S)-5,6,7,8-tetrahydrofolate [RHEA:22192]

Sub-pathway: N(1)-(5-phospho-D-ribosyl)glycinamide from 5-phospho-alpha-D-ribose 1-diphosphate
Step 1 of 2: amidophosphoribosyltransferase (EC 2.4.2.14). Genes: purF (PMI13_00334, J2KSA3)
  5-phospho-beta-D-ribosylamine + L-glutamate + diphosphate = 5-phospho-alpha-D-ribose 1-diphosphate + L-glutamine + H2O [RHEA:14905]
Step 2 of 2: phosphoribosylamine--glycine ligase (EC 6.3.4.13). Genes: purD (PMI13_01822, J2JXR9)
  5-phospho-beta-D-ribosylamine + glycine + ATP = N(1)-(5-phospho-beta-D-ribosyl)glycinamide + ADP + phosphate + H(+) [RHEA:17453]

Sub-pathway: N(2)-formyl-N(1)-(5-phospho-D-ribosyl)glycinamide from N(1)-(5-phospho-D-ribosyl)glycinamide (10-formyl THF route)
Step 1 of 1: phosphoribosylglycinamide formyltransferase 1 (EC 2.1.2.2). Genes: purN (PMI13_01825, J2KHU1)
  N(1)-(5-phospho-beta-D-ribosyl)glycinamide + (6R)-10-formyltetrahydrofolate = N(2)-formyl-N(1)-(5-phospho-beta-D-ribosyl)glycinamide + (6S)-5,6,7,8-tetrahydrofolate + H(+) [RHEA:15053]

Sub-pathway: 5-amino-1-(5-phospho-D-ribosyl)imidazole from N(2)-formyl-N(1)-(5-phospho-D-ribosyl)glycinamide
Step 2 of 2: phosphoribosylformylglycinamidine cyclo-ligase (EC 6.3.3.1). Genes: purM (PMI13_01826, J3CJ69)
  2-formamido-N(1)-(5-O-phospho-beta-D-ribosyl)acetamidine + ATP = 5-amino-1-(5-phospho-beta-D-ribosyl)imidazole + ADP + phosphate + H(+) [RHEA:23032]

Sub-pathway: 5-amino-1-(5-phospho-D-ribosyl)imidazole-4-carboxylate from 5-amino-1-(5-phospho-D-ribosyl)imidazole (N5-CAIR route)
Step 1 of 2: 5-(carboxyamino)imidazole ribonucleotide synthase (EC 6.3.4.18). Genes: purK (PMI13_02920, J2JQJ7)
  5-amino-1-(5-phospho-beta-D-ribosyl)imidazole + hydrogencarbonate + ATP = 5-carboxyamino-1-(5-phospho-D-ribosyl)imidazole + ADP + phosphate + 2 H(+) [RHEA:19317]
Step 2 of 2: 5-(carboxyamino)imidazole ribonucleotide mutase (EC 5.4.99.18). Genes: purE (PMI13_02915, J2JQJ5)
  5-carboxyamino-1-(5-phospho-D-ribosyl)imidazole + H(+) = 5-amino-1-(5-phospho-D-ribosyl)imidazole-4-carboxylate [RHEA:13193]

Sub-pathway: 5-amino-1-(5-phospho-D-ribosyl)imidazole-4-carboxamide from 5-amino-1-(5-phospho-D-ribosyl)imidazole-4-carboxylate
Step 1 of 2: phosphoribosylaminoimidazolesuccinocarboxamide synthase (EC 6.3.2.6). Genes: purC (PMI13_00335, J3CPK2)
  5-amino-1-(5-phospho-D-ribosyl)imidazole-4-carboxylate + L-aspartate + ATP = (2S)-2-[5-amino-1-(5-phospho-beta-D-ribosyl)imidazole-4-carboxamido]succinate + ADP + phosphate + 2 H(+) [RHEA:22628]
Step 2 of 2: adenylosuccinate lyase (EC 4.3.2.2). Genes: PMI13_03312 (J2SUF0)
  N(6)-(1,2-dicarboxyethyl)-AMP = fumarate + AMP [RHEA:16853]
  (2S)-2-[5-amino-1-(5-phospho-beta-D-ribosyl)imidazole-4-carboxamido]succinate = 5-amino-1-(5-phospho-beta-D-ribosyl)imidazole-4-carboxamide + fumarate [RHEA:23920]
